L-valine biosynthesis in Marinospirillum celere

Class: Amino-acid biosynthesis. Proteins placed by automatic annotation (unreviewed entries).

Sub-pathway: L-valine from pyruvate
Step 1 of 4: acetolactate synthase (EC 2.2.1.6). Genes: SAMN05660443_2885 (A0A1I1JPQ5), SAMN05660443_2886 (A0A1I1JPV4)
  2 pyruvate + H(+) = (2S)-2-acetolactate + CO2 [RHEA:25249]
Step 2 of 4: ketol-acid reductoisomerase (NADP(+)) (EC 1.1.1.86); ketol-acid reductoisomerase [NAD(P)(+)] (EC 1.1.1.383). Genes: ilvC (SAMN05660443_2883, A0A1I1JPV5)
  (2R)-2,3-dihydroxy-3-methylbutanoate + NADP(+) = (2S)-2-acetolactate + NADPH + H(+) [RHEA:22068]
  (2R,3R)-2,3-dihydroxy-3-methylpentanoate + NADP(+) = (S)-2-ethyl-2-hydroxy-3-oxobutanoate + NADPH + H(+) [RHEA:13493]
Step 3 of 4: dihydroxy-acid dehydratase (EC 4.2.1.9). Genes: ilvD (SAMN05660443_0107, A0A1I1DZS7), ilvD (SAMN05660443_2466, A0A1I1IR83)
  (2R,3R)-2,3-dihydroxy-3-methylpentanoate = (S)-3-methyl-2-oxopentanoate + H2O [RHEA:27694]
  (2R)-2,3-dihydroxy-3-methylbutanoate = 3-methyl-2-oxobutanoate + H2O [RHEA:24809]
Step 4 of 4: branched-chain-amino-acid transaminase (EC 2.6.1.42). Genes: SAMN05660443_0065 (A0A1I1DSA1)
  L-isoleucine + 2-oxoglutarate = (S)-3-methyl-2-oxopentanoate + L-glutamate [RHEA:24801]
  L-leucine + 2-oxoglutarate = 4-methyl-2-oxopentanoate + L-glutamate [RHEA:18321]
  L-valine + 2-oxoglutarate = 3-methyl-2-oxobutanoate + L-glutamate [RHEA:24813]
